KDO(2)-lipid A biosynthesis in Sphingomonas ginsenosidivorax

Class: Glycolipid biosynthesis. Proteins placed by automatic annotation (unreviewed entries).

Other members. Genes: acpP (FSB78_04920, A0A5C6UC05)
